Organism: Candidatus Xianfuyuplasma coldseepsis. Proteins placed by automatic annotation (unreviewed entries).

Sub-pathway: CO(2) and NH(3) from carbamoyl phosphate
Step 1 of 1: carbamate kinase (EC 2.7.2.2). Genes: arcC (G4Z02_05225, A0A7L7KQS6)
  hydrogencarbonate + NH4(+) + ATP = carbamoyl phosphate + ADP + H2O + H(+) [RHEA:10152]

Pathway: carbamoyl phosphate degradation (metabolic intermediate metabolism) in Candidatus Xianfuyuplasma coldseepsis.
